# Multi-process regulation > G-protein-dependent signalling > G-protein coupled receptor (GPCR)

Organism: Eucalyptus grandis
Source: MapMan bin assignment (PLAZA 5.0)

Genes assigned to this bin (1):
- LOC104436355 (G-protein coupled receptor 1)

Identifier: 27.9.1
Parent bin: Multi-process regulation > G-protein-dependent signalling
